Glycogen biosynthesis in Rhodotorula taiwanensis

Class: Glycan biosynthesis. Proteins placed by automatic annotation (unreviewed entries).

Member: glycogen(starch) synthase (EC 2.4.1.11). Genes: BMF94_2242 (A0A2S5BDA7)
  [(1->4)-alpha-D-glucosyl](n) + UDP-alpha-D-glucose = [(1->4)-alpha-D-glucosyl](n+1) + UDP + H(+) [RHEA:18549]
Other members. Genes: BMF94_6605 (A0A2S5B0P5)
